1,6-anhydro-N-acetylmuramate degradation in Pseudoduganella lutea

Class: Amino-sugar metabolism. Proteins placed by automatic annotation (unreviewed entries).

Member: anhydro-N-acetylmuramic acid kinase (EC 2.7.1.170). Genes: anmK (EWM63_08765, A0A4P6KVY9)
  1,6-anhydro-N-acetyl-beta-muramate + ATP + H2O = N-acetyl-D-muramate 6-phosphate + ADP + H(+) [RHEA:24952]
Member: N-acetylmuramic acid 6-phosphate etherase (EC 4.2.1.126). Genes: murQ (EWM63_06945, A0A4P6KUY1), murQ (EWM63_13645, A0A4V0Z3L9)
  N-acetyl-D-muramate 6-phosphate + H2O = N-acetyl-D-glucosamine 6-phosphate + (R)-lactate [RHEA:26410]
